# Fatty acid degradation - Yoonia rhodophyticola
KEGG pathway yrh00071
Organism: Yoonia rhodophyticola (Prokaryotes > Bacteria > Alphaproteobacteria > Yoonia)
Genes are placed on KEGG's reference pathway by orthology. The organism may not use every step.
Only part of this genome's gene assignments is listed here.
Class: Metabolism > Lipid metabolism

Reactions
  trans-Hexadec-2-enoyl-CoA <=> (S)-3-Hydroxyhexadecanoyl-CoA. (S)-3-Hydroxyhexadecanoyl-CoA <=> trans-Hexadec-2-enoyl-CoA + H2O (R04738, EC 4.2.1.17). Catalysed by 3-hydroxyacyl-CoA dehydrogenase / enoyl-CoA hydratase / 3-hydroxybutyryl-CoA epimerase: AABB31_10730.
  (S)-3-Hydroxyhexadecanoyl-CoA <=> 3-Oxopalmitoyl-CoA. (S)-3-Hydroxyhexadecanoyl-CoA + NAD+ <=> 3-Oxopalmitoyl-CoA + NADH + H+ (R04737, EC 1.1.1.35). Catalysed by 3-hydroxyacyl-CoA dehydrogenase / enoyl-CoA hydratase / 3-hydroxybutyryl-CoA epimerase: AABB31_10730.
  trans-Tetradec-2-enoyl-CoA <=> (S)-3-Hydroxytetradecanoyl-CoA. (S)-3-Hydroxytetradecanoyl-CoA <=> trans-Tetradec-2-enoyl-CoA + H2O (R04740, EC 4.2.1.17). Catalysed by 3-hydroxyacyl-CoA dehydrogenase / enoyl-CoA hydratase / 3-hydroxybutyryl-CoA epimerase: AABB31_10730.
  (S)-3-Hydroxytetradecanoyl-CoA <=> 3-Oxotetradecanoyl-CoA. (S)-3-Hydroxytetradecanoyl-CoA + NAD+ <=> 3-Oxotetradecanoyl-CoA + NADH (R04739, EC 1.1.1.35). Catalysed by 3-hydroxyacyl-CoA dehydrogenase / enoyl-CoA hydratase / 3-hydroxybutyryl-CoA epimerase: AABB31_10730.
  2-trans-Dodecenoyl-CoA <=> (S)-3-Hydroxydodecanoyl-CoA. (S)-3-Hydroxydodecanoyl-CoA <=> 2-trans-Dodecenoyl-CoA + H2O (R04170, EC 4.2.1.17). Catalysed by 3-hydroxyacyl-CoA dehydrogenase / enoyl-CoA hydratase / 3-hydroxybutyryl-CoA epimerase: AABB31_10730.
  (S)-3-Hydroxydodecanoyl-CoA <=> 3-Oxododecanoyl-CoA. (S)-3-Hydroxydodecanoyl-CoA + NAD+ <=> 3-Oxododecanoyl-CoA + NADH + H+ (R04741, EC 1.1.1.35). Catalysed by 3-hydroxyacyl-CoA dehydrogenase / enoyl-CoA hydratase / 3-hydroxybutyryl-CoA epimerase: AABB31_10730.
  trans-Dec-2-enoyl-CoA <=> (S)-Hydroxydecanoyl-CoA. (S)-Hydroxydecanoyl-CoA <=> trans-Dec-2-enoyl-CoA + H2O (R04744, EC 4.2.1.17). Catalysed by 3-hydroxyacyl-CoA dehydrogenase / enoyl-CoA hydratase / 3-hydroxybutyryl-CoA epimerase: AABB31_10730.
  trans-Oct-2-enoyl-CoA <=> (S)-3-Hydroxyoctanoyl-CoA. (S)-3-Hydroxyoctanoyl-CoA <=> trans-Oct-2-enoyl-CoA + H2O (R04746, EC 4.2.1.17). Catalysed by 3-hydroxyacyl-CoA dehydrogenase / enoyl-CoA hydratase / 3-hydroxybutyryl-CoA epimerase: AABB31_10730.
  (S)-3-Hydroxyoctanoyl-CoA <=> 3-Oxooctanoyl-CoA. (S)-3-Hydroxyoctanoyl-CoA + NAD+ <=> 3-Oxooctanoyl-CoA + NADH + H+ (R04745, EC 1.1.1.35). Catalysed by 3-hydroxyacyl-CoA dehydrogenase / enoyl-CoA hydratase / 3-hydroxybutyryl-CoA epimerase: AABB31_10730.
  trans-Hex-2-enoyl-CoA <=> (S)-Hydroxyhexanoyl-CoA. (S)-Hydroxyhexanoyl-CoA <=> trans-Hex-2-enoyl-CoA + H2O (R04749, EC 4.2.1.17). Catalysed by 3-hydroxyacyl-CoA dehydrogenase / enoyl-CoA hydratase / 3-hydroxybutyryl-CoA epimerase: AABB31_10730.
  (S)-Hydroxyhexanoyl-CoA <=> 3-Oxohexanoyl-CoA. (S)-Hydroxyhexanoyl-CoA + NAD+ <=> 3-Oxohexanoyl-CoA + NADH + H+ (R04748, EC 1.1.1.35). Catalysed by 3-hydroxyacyl-CoA dehydrogenase / enoyl-CoA hydratase / 3-hydroxybutyryl-CoA epimerase: AABB31_10730.
  3-Oxohexanoyl-CoA <=> Butanoyl-CoA + Acetyl-CoA. Acetyl-CoA + Butanoyl-CoA <=> CoA + 3-Oxohexanoyl-CoA (R01177, EC 2.3.1.9). Catalysed by acetyl-CoA C-acetyltransferase: AABB31_10740.
  Crotonoyl-CoA <=> (S)-3-Hydroxybutanoyl-CoA. (S)-3-Hydroxybutanoyl-CoA <=> Crotonoyl-CoA + H2O (R03026, EC 4.2.1.17). Catalysed by 3-hydroxyacyl-CoA dehydrogenase / enoyl-CoA hydratase / 3-hydroxybutyryl-CoA epimerase: AABB31_10730.
  (S)-3-Hydroxybutanoyl-CoA <=> Acetoacetyl-CoA. (S)-3-Hydroxybutanoyl-CoA + NAD+ <=> Acetoacetyl-CoA + NADH + H+ (R01975, EC 1.1.1.35). Catalysed by 3-hydroxyacyl-CoA dehydrogenase / enoyl-CoA hydratase / 3-hydroxybutyryl-CoA epimerase: AABB31_10730.
  Acetoacetyl-CoA <=> Acetyl-CoA. 2 Acetyl-CoA <=> CoA + Acetoacetyl-CoA (R00238, EC 2.3.1.9). Catalysed by acetyl-CoA C-acetyltransferase: AABB31_10740.
  (S)-3-Hydroxybutanoyl-CoA <=> (R)-3-Hydroxybutanoyl-CoA (R03276, EC 5.1.2.3). Catalysed by 3-hydroxyacyl-CoA dehydrogenase / enoyl-CoA hydratase / 3-hydroxybutyryl-CoA epimerase: AABB31_10730.
